A KEGG organism pathway
Organism: Paraburkholderia megapolitana (Prokaryotes > Bacteria > Betaproteobacteria > Paraburkholderia)
The steps and any description are KEGG's general ones. This genome's genes are matched to them by orthology.

Reactions:
* L-4-Hydroxyphenylglycine + L-Arginine + L-Serine => Nocardicin G. 5 ATP + 3 L-4-Hydroxyphenylglycine + L-Arginine + L-Serine + H2O <=> 5 AMP + 5 Diphosphate + Nocardicin G + L-4-Hydroxyphenylglycyl-L-arginine (R10880). Catalysed by MbtH protein: FNZ07_17525.
* L-Aspartate => 4-Phospho-L-aspartate. ATP + L-Aspartate <=> ADP + 4-Phospho-L-aspartate (R00480, EC 2.7.2.4). Catalysed by aspartate kinase: FNZ07_24990.
* Sulfate => Adenylyl sulfate. ATP + Sulfate <=> Diphosphate + Adenylyl sulfate (R00529, EC 2.7.7.4). Catalysed by sulfate adenylyltransferase subunit 1: FNZ07_18580; sulfate adenylyltransferase subunit 2: cysD (FNZ07_18575).
* Pyruvate + L-Aspartate 4-semialdehyde => (2S,4S)-4-Hydroxy-2,3,4,5-tetrahydrodipicolinate. L-Aspartate 4-semialdehyde + Pyruvate <=> (2S,4S)-4-Hydroxy-2,3,4,5-tetrahydrodipicolinate + H2O (R10147, EC 4.3.3.7). Catalysed by 4-hydroxy-tetrahydrodipicolinate synthase: dapA (FNZ07_00025), FNZ07_04270, FNZ07_04510, dapA (FNZ07_08595), FNZ07_09880, dapA (FNZ07_20445), FNZ07_25205.
* (2S,4S)-4-Hydroxy-2,3,4,5-tetrahydrodipicolinate => 2,3,4,5-Tetrahydrodipicolinate. 2,3,4,5-Tetrahydrodipicolinate + NAD+ + H2O <=> (2S,4S)-4-Hydroxy-2,3,4,5-tetrahydrodipicolinate + NADH + H+ (R04198, EC 1.17.1.8). Catalysed by 4-hydroxy-tetrahydrodipicolinate reductase: dapB (FNZ07_15925), dapB (FNZ07_23515).
* (2S,4S)-4-Hydroxy-2,3,4,5-tetrahydrodipicolinate => 2,3,4,5-Tetrahydrodipicolinate. 2,3,4,5-Tetrahydrodipicolinate + NADP+ + H2O <=> (2S,4S)-4-Hydroxy-2,3,4,5-tetrahydrodipicolinate + NADPH + H+ (R04199, EC 1.17.1.8). Catalysed by 4-hydroxy-tetrahydrodipicolinate reductase: dapB.
* L-Tyrosine + 4-Hydroxyphenylglyoxylate => L-4-Hydroxyphenylglycine + 3-(4-Hydroxyphenyl)pyruvate. 4-Hydroxyphenylglyoxylate + L-Tyrosine <=> L-4-Hydroxyphenylglycine + 3-(4-Hydroxyphenyl)pyruvate (R06626, EC 2.6.1.103). Catalysed by (S)-3,5-dihydroxyphenylglycine transaminase: FNZ07_11715.
* (S)-4-Hydroxymandelate => 4-Hydroxyphenylglyoxylate. (S)-4-Hydroxymandelate + Oxygen <=> 4-Hydroxyphenylglyoxylate + Hydrogen peroxide (R06633, EC 1.1.3.46). Catalysed by 4-hydroxymandelate oxidase: FNZ07_25555.

Other genes on the map:
* asd (FNZ07_06105): aspartate-semialdehyde dehydrogenase [K00133; EC 1.2.1.11]

Compounds on the reference map, across all species:
S-Adenosyl-L-methionine; Pyruvate; L-Aspartate; Sulfate; L-Arginine; L-Serine; L-Tyrosine; L-Threonine; Adenylyl sulfate; L-Aspartate 4-semialdehyde; Isonocardicin A; 3-(4-Hydroxyphenyl)pyruvate; Nocardicin E; Nocardicin A; 4-Phospho-L-aspartate; (S)-4-Hydroxymandelate; 4-Hydroxyphenylglyoxylate; 2,3,4,5-Tetrahydrodipicolinate; N-Acetyl-L-2-amino-6-oxopimelate; L-4-Hydroxyphenylglycine; SQ 26180; Nocardicin C; Isonocardicin C; Nocardicin G; (2S,4S)-4-Hydroxy-2,3,4,5-tetrahydrodipicolinate; C20911; C20912; C20913; C20914; C20915; C20916; Tabtoxin; Tabtoxinine-beta-lactam; Isotabtoxin; Tabtoxinine-delta-lactam; N1-Acetyl-tabtoxinine-beta-lactam; Sulfazecin; MM 42842; 3alpha-Hydroxy-3-aminoacylmonobactamic acid

Name of this pathway: Monobactam biosynthesis - Paraburkholderia megapolitana
KEGG pathway pmeg00261
Class: Metabolism > Biosynthesis of other secondary metabolites

Monobactams are beta-lactam antibiotics containing a monocyclic beta-lactam nucleus, which is structurally different from penicillin and cephalosporin core structures with another fused ring. This diagram shows biosynthesis of nocardicin A, a naturally occurring monobactam, via the pentapeptide formed by condensation of L-4-hydroxyphenylglycine (L-pHPG), L-arginine and L-serine. Other naturally occurring monobactams are also shown but the biosynthetic pathway is not yet fully characterized. Sulfazecin and other 3-aminomonobactamic acid derivatives are derived from serine or threonine, and tabtoxinine-beta-lactam is a phytotoxin. Aztreonam, a synthetic monobactam originally isolated as SQ 26,180 from Chromobacterium violaceum, is the first clinically used monobactam.

Related pathways:
* Alanine, aspartate and glutamate metabolism; Glycine, serine and threonine metabolism; Lysine biosynthesis; Phenylalanine, tyrosine and tryptophan biosynthesis
